Fatty acid metabolism in Dicentrarchus labrax

Class: Lipid metabolism. Proteins placed by automatic annotation (unreviewed entries).

Member: palmitoyl-CoA hydrolase (EC 3.1.2.2). Genes: acot11a (A0A8C4D5Q0), acot11b (A0A8C4EHS5)
  hexadecanoyl-CoA + H2O = hexadecanoate + CoA + H(+) [RHEA:16645]
  tetradecanoyl-CoA + H2O = tetradecanoate + CoA + H(+) [RHEA:40119]
  dodecanoyl-CoA + H2O = dodecanoate + CoA + H(+) [RHEA:30135]
  butanoyl-CoA + H2O = butanoate + CoA + H(+) [RHEA:40111]
Member. Genes: acot11a (A0A8C4D873)
  butanoyl-CoA + H2O = butanoate + CoA + H(+) [RHEA:40111]
Other members. Genes: si:ch211-212o1.2 (A0A8C4EGL9)
